Protoporphyrin-IX biosynthesis in Methanobrevibacter filiformis

Class: Porphyrin-containing compound metabolism. Proteins placed by automatic annotation (unreviewed entries).

Sub-pathway: 5-aminolevulinate from L-glutamyl-tRNA(Glu)
Step 1 of 2: glutamyl-tRNA reductase (EC 1.2.1.70). Genes: hemA (MBFIL_11980, A0A166AL02)
  (S)-4-amino-5-oxopentanoate + tRNA(Glu) + NADP(+) = L-glutamyl-tRNA(Glu) + NADPH + H(+) [RHEA:12344]
Step 2 of 2: glutamate-1-semialdehyde 2,1-aminomutase (EC 5.4.3.8). Genes: hemL (MBFIL_17790, A0A166C0L0)
  (S)-4-amino-5-oxopentanoate = 5-aminolevulinate [RHEA:14265]

Sub-pathway: coproporphyrinogen-III from 5-aminolevulinate
Step 1 of 4: porphobilinogen synthase (EC 4.2.1.24). Genes: hemB (MBFIL_10400, A0A166BLB3)
  2 5-aminolevulinate = porphobilinogen + 2 H2O + H(+) [RHEA:24064]
